A KEGG organism pathway
Organism: Listeria ivanovii subsp. ivanovii PAM 55 (Prokaryotes > Bacteria > Bacilli > Listeria)
The steps and any description are KEGG's general ones. This genome's genes are matched to them by orthology.

[Reaction sequence 1 (genes listed for only part of it)]
1. D-Fructose 6-phosphate <=> D-Mannose 6-phosphate. D-Mannose 6-phosphate <=> D-Fructose 6-phosphate (R00772, EC 5.3.1.8). Catalysed by mannose-6-phosphate isomerase: LIV_2101.
2. D-Mannose 6-phosphate <=> D-Mannose 1-phosphate (R01818, EC 5.4.2.8). Catalysed by phosphomannomutase: LIV_0803.
3. D-Mannose 1-phosphate => GDP-mannose. Reaction R00885. No gene is listed for this step.

[Further reactions]
* D-Fructose => D-Fructose 6-phosphate. ATP + D-Fructose <=> ADP + D-Fructose 6-phosphate (R00760, EC 2.7.1.4). Catalysed by fructokinase: LIV_0747.
* D-Fructose 6-phosphate => D-Fructose 1,6-bisphosphate. ATP + D-Fructose 6-phosphate <=> ADP + D-Fructose 1,6-bisphosphate (R00756, EC 2.7.1.11). Catalysed by 6-phosphofructokinase 1: pfk (LIV_1527).
* D-Fructose 1,6-bisphosphate => D-Fructose 6-phosphate. D-Fructose 1,6-bisphosphate + H2O <=> D-Fructose 6-phosphate + Orthophosphate (R00762, EC 3.1.3.11). Catalysed by fructose-1,6-bisphosphatase III: fbp (LIV_0768).
* D-Fructose 1,6-bisphosphate <=> D-Glyceraldehyde 3-phosphate. D-Fructose 1,6-bisphosphate <=> Glycerone phosphate + D-Glyceraldehyde 3-phosphate (R01068, EC 4.1.2.13). Catalysed by fructose-bisphosphate aldolase, class II: LIV_0293, LIV_2125, LIV_2126.
* D-Glyceraldehyde 3-phosphate <=> Glycerone phosphate (R01015, EC 5.3.1.1). Catalysed by triosephosphate isomerase (TIM): tpi (LIV_2362).
* D-Fructose 1-phosphate <=> Glycerone phosphate + D-Glyceraldehyde (R02568, EC 4.1.2.13). Catalysed by fructose-bisphosphate aldolase, class II: LIV_0293, LIV_2125, LIV_2126.
* D-Fructose 1-phosphate => D-Fructose 1,6-bisphosphate. ATP + D-Fructose 1-phosphate <=> ADP + D-Fructose 1,6-bisphosphate (R13203, EC 2.7.1.56). Catalysed by 1-phosphofructokinase: LIV_2082, fruB (LIV_2258).
* D-Fructose => D-Fructose 1-phosphate. Protein N(pi)-phospho-L-histidine + D-Fructose <=> Protein histidine + D-Fructose 1-phosphate (R03232, EC 2.7.1.202). Catalysed by fructose PTS system EIIA component: LIV_0291, LIV_0577, LIV_2129; fructose PTS system EIIB component: LIV_2128; fructose PTS system EIIBC or EIIC component: LIV_0292, LIV_2127, fruA (LIV_2257).
* D-Mannose => D-Mannose 6-phosphate. Protein N(pi)-phospho-L-histidine + D-Mannose <=> Protein histidine + D-Mannose 6-phosphate (R02630, EC 2.7.1.191). Catalysed by mannose PTS system EIIA component: LIV_0214, LIV_0718, LIV_1978; mannose PTS system EIIAB component: LIV_0087; mannose PTS system EIIC component: LIV_0088, LIV_0212, LIV_0716; mannose PTS system EIID component: LIV_0089, LIV_0213, LIV_0715.
* L-Rhamnulose => L-Rhamnulose 1-phosphate. ATP + L-Rhamnulose <=> ADP + L-Rhamnulose 1-phosphate (R03014, EC 2.7.1.5). Catalysed by rhamnulokinase: LIV_0081.
* D-Sorbitol <=> D-Fructose. D-Sorbitol + NAD+ <=> D-Fructose + NADH + H+ (R00875, EC 1.1.1.14). Catalysed by L-iditol 2-dehydrogenase: LIV_0411, LIV_2583, LIV_2584.
* alpha-D-Glucose <=> D-Fructose (R00878, EC 5.3.1.5). Catalysed by xylose isomerase: xylA (LIV_0505).
* D-Sorbitol => Sorbitol 6-phosphate. Protein N(pi)-phospho-L-histidine + D-Sorbitol <=> Protein histidine + Sorbitol 6-phosphate (R05820, EC 2.7.1.198). Catalysed by glucitol/sorbitol PTS system EIIA component: LIV_0468; glucitol/sorbitol PTS system EIIB component: LIV_0469; glucitol/sorbitol PTS system EIIC component: LIV_0470.
* L-Fucose <=> L-Fuculose (R03163, EC 5.3.1.25, 5.3.1.3). Catalysed by L-fucose/D-arabinose isomerase: LIV_0083.
* L-Fuculose 1-phosphate => (S)-Lactaldehyde + Glycerone phosphate. L-Fuculose 1-phosphate <=> Glycerone phosphate + (S)-Lactaldehyde (R02262, EC 4.1.2.17). Catalysed by L-fuculose-phosphate aldolase: LIV_0080, LIV_2081.
* D-Allose 6-phosphate <=> D-Allulose 6-phosphate (R09030, EC 5.3.1.6). Catalysed by ribose 5-phosphate isomerase B: LIV_0403, LIV_0675, LIV_2582, LIV_2594.
* alpha-L-Fucopyranose <=> beta-L-Fucopyranose (R10764, EC 5.1.3.29). Catalysed by L-fucose mutarotase: LIV_0082.

Name of this pathway: Fructose and mannose metabolism - Listeria ivanovii subsp. ivanovii PAM 55
KEGG pathway liv00051
Class: Metabolism > Carbohydrate metabolism
